Pathway: Aminoacyl-tRNA biosynthesis - Styela clava (leathery sea squirt)
KEGG pathway sclv00970
Organism: Styela clava (leathery sea squirt) (Eukaryotes > Animals > other Chordates > Tunicates)
The steps and any description are KEGG's general ones. This genome's genes are matched to them by orthology.
Class: Genetic Information Processing > Translation

Reactions
L-Tyrosine => L-Tyrosyl-tRNA(Tyr). ATP + L-Tyrosine + tRNA(Tyr) <=> AMP + Diphosphate + L-Tyrosyl-tRNA(Tyr) (R02918, EC 6.1.1.1). Catalysed by tyrosyl-tRNA synthetase: 120338961, 120346377.
L-Alanine => L-Alanyl-tRNA. ATP + L-Alanine + tRNA(Ala) <=> AMP + Diphosphate + L-Alanyl-tRNA (R03038, EC 6.1.1.7). Catalysed by alanyl-tRNA synthetase: 120326529, 120327307, 120336533.
L-Arginine => L-Arginyl-tRNA(Arg). ATP + L-Arginine + tRNA(Arg) <=> AMP + Diphosphate + L-Arginyl-tRNA(Arg) (R03646, EC 6.1.1.19). Catalysed by arginyl-tRNA synthetase: 120334102.
L-Asparagine => L-Asparaginyl-tRNA(Asn). ATP + L-Asparagine + tRNA(Asn) <=> AMP + Diphosphate + L-Asparaginyl-tRNA(Asn) (R03648, EC 6.1.1.22). Catalysed by asparaginyl-tRNA synthetase: 120329308, 120342268.
L-Asparaginyl-tRNA(Asn) => L-Aspartyl-tRNA(Asn). L-Asparaginyl-tRNA(Asn) + L-Glutamate + Orthophosphate + ADP <=> L-Aspartyl-tRNA(Asn) + L-Glutamine + ATP + H2O (R04212, EC 6.3.5.6). Catalysed by aspartyl-tRNA(Asn)/glutamyl-tRNA(Gln) amidotransferase subunit A: 120333417; aspartyl-tRNA(Asn)/glutamyl-tRNA(Gln) amidotransferase subunit B: 120332798; aspartyl-tRNA(Asn)/glutamyl-tRNA(Gln) amidotransferase subunit C: 120339269.
L-Cysteine => L-Cysteinyl-tRNA(Cys). ATP + L-Cysteine + tRNA(Cys) <=> AMP + Diphosphate + L-Cysteinyl-tRNA(Cys) (R03650, EC 6.1.1.16). Catalysed by cysteinyl-tRNA synthetase: 120329247, 120341511, 120341654.
L-Glutamine => Glutaminyl-tRNA. ATP + L-Glutamine + tRNA(Gln) <=> AMP + Diphosphate + Glutaminyl-tRNA (R03652, EC 6.1.1.18). Catalysed by glutaminyl-tRNA synthetase: 120330969, 120331076.
Glutaminyl-tRNA => L-Glutamyl-tRNA(Gln). Glutaminyl-tRNA + L-Glutamate + Orthophosphate + ADP <=> L-Glutamyl-tRNA(Gln) + L-Glutamine + ATP + H2O (R03905, EC 6.3.5.7). Catalysed by aspartyl-tRNA(Asn)/glutamyl-tRNA(Gln) amidotransferase subunit A: 120333417; aspartyl-tRNA(Asn)/glutamyl-tRNA(Gln) amidotransferase subunit B: 120332798; aspartyl-tRNA(Asn)/glutamyl-tRNA(Gln) amidotransferase subunit C: 120339269.
Glycine => Glycyl-tRNA(Gly). ATP + Glycine + tRNA(Gly) <=> AMP + Diphosphate + Glycyl-tRNA(Gly) (R03654, EC 6.1.1.14). Catalysed by glycyl-tRNA synthetase: 120342611.
L-Histidine => L-Histidyl-tRNA(His). ATP + L-Histidine + tRNA(His) <=> AMP + Diphosphate + L-Histidyl-tRNA(His) (R03655, EC 6.1.1.21). Catalysed by histidyl-tRNA synthetase: 120340966.
L-Isoleucine => L-Isoleucyl-tRNA(Ile). ATP + L-Isoleucine + tRNA(Ile) <=> AMP + Diphosphate + L-Isoleucyl-tRNA(Ile) (R03656, EC 6.1.1.5). Catalysed by isoleucyl-tRNA synthetase: 120335551, 120339046.
L-Leucine => L-Leucyl-tRNA. ATP + L-Leucine + tRNA(Leu) <=> AMP + Diphosphate + L-Leucyl-tRNA (R03657, EC 6.1.1.4). Catalysed by leucyl-tRNA synthetase: 120327582, 120341075.
L-Lysine => L-Lysyl-tRNA. ATP + L-Lysine + tRNA(Lys) <=> AMP + Diphosphate + L-Lysyl-tRNA (R03658, EC 6.1.1.6). Catalysed by lysyl-tRNA synthetase, class II: 120327616, 120327617.
L-Methionine => L-Methionyl-tRNA. ATP + L-Methionine + tRNA(Met) <=> AMP + Diphosphate + L-Methionyl-tRNA (R03659, EC 6.1.1.10). Catalysed by methionyl-tRNA synthetase: 120329654, 120341681.
L-Methionyl-tRNA + 10-Formyltetrahydrofolate <=> Tetrahydrofolate + N-Formylmethionyl-tRNA (R03940, EC 2.1.2.9). Catalysed by methionyl-tRNA formyltransferase: 120331628.
L-Phenylalanine => L-Phenylalanyl-tRNA(Phe). ATP + L-Phenylalanine + tRNA(Phe) <=> AMP + Diphosphate + L-Phenylalanyl-tRNA(Phe) (R03660, EC 6.1.1.20). Catalysed by phenylalanyl-tRNA synthetase alpha chain: 120325454, 120347549, 120348417; phenylalanyl-tRNA synthetase beta chain: 120327583.
L-Proline => L-Prolyl-tRNA(Pro). ATP + L-Proline + tRNA(Pro) <=> AMP + Diphosphate + L-Prolyl-tRNA(Pro) (R03661, EC 6.1.1.15). Catalysed by prolyl-tRNA synthetase: 120325891; bifunctional glutamyl/prolyl-tRNA synthetase: 120343181.
L-Serine => L-Seryl-tRNA(Ser). ATP + L-Serine + tRNA(Ser) <=> AMP + Diphosphate + L-Seryl-tRNA(Ser) (R03662, EC 6.1.1.11). Catalysed by seryl-tRNA synthetase: 120336889, 120338320.
L-Threonine => L-Threonyl-tRNA(Thr). ATP + L-Threonine + tRNA(Thr) <=> AMP + Diphosphate + L-Threonyl-tRNA(Thr) (R03663, EC 6.1.1.3). Catalysed by threonyl-tRNA synthetase: 120326209.
L-Tryptophan => L-Tryptophanyl-tRNA(Trp). ATP + L-Tryptophan + tRNA(Trp) <=> AMP + Diphosphate + L-Tryptophanyl-tRNA(Trp) (R03664, EC 6.1.1.2). Catalysed by tryptophanyl-tRNA synthetase: 120331436, 120342186.
L-Valine => L-Valyl-tRNA(Val). ATP + L-Valine + tRNA(Val) <=> AMP + Diphosphate + L-Valyl-tRNA(Val) (R03665, EC 6.1.1.9). Catalysed by valyl-tRNA synthetase: 120344171, 120346671.
L-Aspartate => L-Aspartyl-tRNA(Asp). tRNA(Asp) + L-Aspartate + ATP <=> L-Aspartyl-tRNA(Asp) + Diphosphate + AMP (R05577, EC 6.1.1.12). Catalysed by aspartyl-tRNA synthetase: 120332329; aspartyl-tRNA synthetase: 120342518.
L-Glutamate => L-Glutamyl-tRNA(Glu). tRNA(Glu) + L-Glutamate + ATP <=> L-Glutamyl-tRNA(Glu) + Diphosphate + AMP (R05578, EC 6.1.1.17). Catalysed by glutamyl-tRNA synthetase: 120344957; bifunctional glutamyl/prolyl-tRNA synthetase: 120343181.
L-Serine => L-Seryl-tRNA(Sec). ATP + L-Serine + tRNA(Sec) <=> AMP + Diphosphate + L-Seryl-tRNA(Sec) (R08218, EC 6.1.1.11). Catalysed by seryl-tRNA synthetase: 120336889, 120338320.
L-Seryl-tRNA(Sec) => O-Phosphoseryl-tRNA(Sec). L-Seryl-tRNA(Sec) + ATP <=> O-Phosphoseryl-tRNA(Sec) + ADP (R08223, EC 2.7.1.164). Catalysed by O-phosphoseryl-tRNA(Sec) kinase: 120347537.
O-Phosphoseryl-tRNA(Sec) => L-Selenocysteinyl-tRNA(Sec). O-Phosphoseryl-tRNA(Sec) + Selenophosphoric acid + H2O <=> L-Selenocysteinyl-tRNA(Sec) + 2 Orthophosphate (R08224, EC 2.9.1.2). Catalysed by O-phospho-L-seryl-tRNASec:L-selenocysteinyl-tRNA synthase: 120331199.

Other genes on the map
trnG(GGN) (36165632): tRNA-Gly [K14225]
trnI (36165627): tRNA-Ile [K14227]
